Fatty acid biosynthesis in Nocardioides terrae

Class: Lipid metabolism. Proteins placed by automatic annotation (unreviewed entries).

Member: beta-ketoacyl-[acyl-carrier-protein] synthase III (EC 2.3.1.180). Genes: fabH (SAMN04487968_109193, A0A1I1L7R1)
  malonyl-[ACP] + acetyl-CoA + H(+) = 3-oxobutanoyl-[ACP] + CO2 + CoA [RHEA:12080]
Member: beta-ketoacyl-[acyl-carrier-protein] synthase I (EC 2.3.1.41); beta-ketoacyl-[acyl-carrier-protein] synthase II (EC 2.3.1.179). Genes: SAMN04487968_109195 (A0A1I1LDU0)
  a fatty acyl-[ACP] + malonyl-[ACP] + H(+) = a 3-oxoacyl-[ACP] + holo-[ACP] + CO2 [RHEA:22836]
  (9Z)-hexadecenoyl-[ACP] + malonyl-[ACP] + H(+) = 3-oxo-(11Z)-octadecenoyl-[ACP] + holo-[ACP] + CO2 [RHEA:55040]
Other members. Genes: acpP (SAMN04487968_109194, A0A1I1L9I7)
